RAB29: predicted functional interactions
Reactome functional interaction network. Organism: Homo sapiens.

- RAB29 has a predicted functional interaction (classifier score) with LRRK2 (0.94), RAB38 (0.98), RAB7A (0.95), RHOT2 (0.92).